Organism: Streptomyces oceani. Proteins placed by automatic annotation (unreviewed entries).

Member: glutathione gamma-glutamate hydrolase (EC 3.4.19.13); gamma-glutamyltransferase (EC 2.3.2.2). Genes: AN216_08660 (A0A1E7KJV7)
  an S-substituted glutathione + H2O = an S-substituted L-cysteinylglycine + L-glutamate [RHEA:59468]
  glutathione + H2O = L-cysteinylglycine + L-glutamate [RHEA:28807]
  an N-terminal (5-L-glutamyl)-[peptide] + an alpha-amino acid = 5-L-glutamyl amino acid + an N-terminal L-alpha-aminoacyl-[peptide] [RHEA:23904]

Pathway: glutathione metabolism (sulfur metabolism) in Streptomyces oceani.
